Organism: Lolium perenne
Source: MapMan bin assignment (PLAZA 5.0)

Genes assigned to this bin (1):
- V3.Lp_chr2_0G11768

MapMan bin: Cell cycle organisation > DNA replication > telomere replication > telomere integrity maintenance complex > component TEN1
Identifier: 13.2.5.2.2
Parent bin: Cell cycle organisation > DNA replication > telomere replication > telomere integrity maintenance complex
